Desulfuromonas soudanensis

Carbohydrate-active enzymes of this genome, by CAZy family (locus or protein name [GenBank protein]).
Taxonomy ID: 1603606
Lineage: cellular organisms; Bacteria; Pseudomonadati; Thermodesulfobacteriota; Desulfuromonadia; Desulfuromonadales; Desulfuromonadaceae; Desulfuromonas
Glycoside Hydrolases (GH) in 17 proteins; GlycosylTransferases (GT) in 35 proteins; Carbohydrate Esterases (CE) in 1 proteins; Carbohydrate-Binding Modules (CBM) in 7 proteins

GH13 (3): DSOUD_0552 (TreS) [ALC15341.1]; DSOUD_0554 [ALC15343.1]; DSOUD_0551 [ALC15340.1]
GH13+GT5 (1): DSOUD_3102 [ALC17827.1]
GH17+GT2 (1): DSOUD_2621 [ALC17373.1]
GH23 (1): DSOUD_1787 [ALC16564.1]
GH23+CBM50+CBM50+CBM50 (1): DSOUD_2238 [ALC17002.1]
GH57 (1): DSOUD_3059 [ALC17785.1]
GH65 (2): DSOUD_1726 [ALC16504.1]; DSOUD_0787 [ALC15574.1]
GH77 (1): DSOUD_1010 (MalQ) [ALC15796.1]
GH102 (1): DSOUD_0972 [ALC15758.1]
GH103 (1): DSOUD_0400 [ALC15195.1]
GHnc (2): DSOUD_2043 [ALC16810.1]; DSOUD_0541 [ALC15330.1]
GT2 (10): DSOUD_0700 [ALC15488.1]; DSOUD_1233 [ALC16014.1]; DSOUD_0699 [ALC15487.1]; DSOUD_2084 [ALC16851.1]; DSOUD_0676 [ALC15464.1]; DSOUD_1313 [ALC16094.1]; DSOUD_1684 [ALC16462.1]; DSOUD_2077 (HpnI) [ALC16844.1]; DSOUD_0701 [ALC15489.1]; DSOUD_1680 [ALC16458.1]
GT4 (9): DSOUD_1678 [ALC16456.1]; DSOUD_2087 [ALC16854.1]; DSOUD_0698 [ALC15486.1]; DSOUD_1409 [ALC16188.1]; DSOUD_2357 [ALC17118.1]; DSOUD_1675 [ALC16453.1]; DSOUD_2078 [ALC16845.1]; DSOUD_2091 [ALC16858.1]; DSOUD_1412 [ALC16191.1]
GT19 (1): DSOUD_1668 (LpxB) [ALC16446.1]
GT20 (1): DSOUD_0786 [ALC15573.1]
GT28 (1): DSOUD_2924 (MurG) [ALC17652.1]
GT30 (1): DSOUD_1671 (KdtA) [ALC16449.1]
GT35 (2): DSOUD_1841 (fragment) [ALC16613.1]; DSOUD_3536 (GlgP) [ALC18250.1]
GT51 (3): DSOUD_0466 [ALC15258.1]; DSOUD_3573 (MrcA) [ALC18287.1]; DSOUD_0096 [ALC14897.1]
GT119 (2): DSOUD_1108 (RodA) [ALC15890.1]; DSOUD_2925 (FtsW) [ALC17653.1]
GT121 (1): DSOUD_2093 [ALC16860.1]
GTnc (2): DSOUD_3458 [ALC18175.1]; DSOUD_1679 [ALC16457.1]
CE11 (1): DSOUD_2714 (LpxC) [ALC17464.1]
CBM48+GH13 (2): DSOUD_0553 [ALC15342.1]; DSOUD_0555 (TreZ) [ALC15344.1]
CBM50 (4): DSOUD_0731 [ALC15519.1]; DSOUD_0634 [ALC15422.1]; DSOUD_1953 [ALC16723.1]; DSOUD_1474 [ALC16253.1]